Fructose and mannose metabolism - Halioxenophilus aromaticivorans
KEGG pathway haro00051
Organism: Halioxenophilus aromaticivorans (Prokaryotes > Bacteria > other Gammaproteobacteria > Halioxenophilus)
Genes are placed on KEGG's reference pathway by orthology. The organism may not use every step.
Only part of this genome's gene assignments is listed here.
Class: Metabolism > Carbohydrate metabolism

## Reactions
D-Mannose 6-phosphate <=> D-Mannose 1-phosphate (R01818, EC 5.4.2.8). Catalysed by phosphomannomutase: cpsG (R50071_41010).
D-Fructose => D-Fructose 6-phosphate. ATP + D-Fructose <=> ADP + D-Fructose 6-phosphate (R00760, EC 2.7.1.4). Catalysed by fructokinase: mak (R50071_40490).
D-Fructose 1,6-bisphosphate => D-Fructose 6-phosphate. D-Fructose 1,6-bisphosphate + H2O <=> D-Fructose 6-phosphate + Orthophosphate (R00762, EC 3.1.3.11). Catalysed by fructose-1,6-bisphosphatase I: R50071_06320.
D-Glyceraldehyde 3-phosphate <=> Glycerone phosphate (R01015, EC 5.3.1.1). Catalysed by triosephosphate isomerase (TIM): tpiA (R50071_09610).
L-Rhamnose <=> L-Rhamnulose (R02437, EC 5.3.1.14). Catalysed by L-rhamnose isomerase / sugar isomerase: rhaI (R50071_24090).
alpha-D-Glucose <=> D-Fructose (R00878, EC 5.3.1.5). Catalysed by xylose isomerase: xylA (R50071_24220).

## Modules complete in this genome
GDP-Man biosynthesis, Fru-6P => GDP-Man (M01000)
